Nitrogen metabolism in Desulfobulbus mediterraneus DSM 13871
Subsystem of EMBL GEMs Desulfobulbus mediterraneus DSM 13871, a genome-scale metabolic model of Desulfobulbus mediterraneus DSM 13871. It holds 5 reactions and 3 genes.
The model file names no subsystems; reactions are grouped by the subsystem or pathway that their identifiers have in BiGG, VMH, KEGG or MetaCyc, so a group may be only a fragment of its pathway.

1. GLYCL 2, EC 2.1.2.10
   CO2 + 5,10-Methylenetetrahydrofolate + NADH + Ammonium => Glycine + NAD+ + 5,6,7,8-Tetrahydrofolate  (cytosol)
   Genes: WP_028584144.1

2. Nitrous oxide reductase (nadh), EC 1.7.99.6
   H+ + Nitrous oxide + NADH => H2O + NAD+ + Nitrogen  (cytosol)
   Genes: WP_028583256.1

3. Nitrate reductase (Ubiquinol-8)
   Ubiquinol-8 [cytosol] + Nitrate [periplasm] => Ubiquinone-8 [cytosol] + H2O [periplasm] + Nitrite [periplasm]

4. Nitric oxide dioxygenase, EC 1.14.12.17
   NADH + 2 Nitric oxide + 2 O2 => H+ + NAD+ + 2 Nitrate  (cytosol)
   Genes: WP_028584181.1

5. Nitric oxide dioxygenase, EC 1.14.12.17
   NADPH + 2 Nitric oxide + 2 O2 => H+ + NADP+ + 2 Nitrate  (cytosol)
   Genes: WP_028584181.1

Genes: WP_028584144.1, WP_028583256.1, WP_028584181.1